Fatty Acid Degradation in unclassified Ruminococcaceae (metagenomic species pangenome msp_0393)
Subsystem of Gut microbiome atlas model msp_0393, a genome-scale metabolic model of unclassified Ruminococcaceae (metagenomic species pangenome msp_0393). It holds 10 reactions.
The model file names no subsystems; reactions are grouped by the subsystem or pathway that their identifiers have in BiGG, VMH, KEGG or MetaCyc, so a group may be only a fragment of its pathway.

1. Palmitoyl-CoA:oxygen 2-oxidoreductase, EC 1.3.3.6, 1.3.99.3, 1.3.99.13, 1.3.99.-
   FADH2 + (2E)-Hexadecenoyl-CoA -> FAD + Palmitoyl-CoA  (cytosol)

2. (S)-3-Hydroxybutanoyl-CoA hydro-lyase, EC 4.2.1.17
   (S)-3-Hydroxybutyryl-CoA <-> H2O + Crotonyl-CoA  (cytosol)

3. Butanoyl-CoA:oxygen 2-oxidoreductase, EC 1.3.3.6, 1.3.99.2, 1.3.99.3, 1.3.99.-
   Crotonyl-CoA + FADH2 -> FAD + Butyryl-CoA  (cytosol)

4. Octanoyl-CoA:oxygen 2-oxidoreductase, EC 1.3.3.6, 1.3.99.3, 1.3.99.13, 1.3.99.-
   FADH2 + (2E)-Octenoyl-CoA -> FAD + Octanoyl-CoA  (cytosol)

5. Lauroyl-CoA:(acceptor) 2,3-oxidoreductase, EC 1.3.3.6, 1.3.99.3, 1.3.99.13, 1.3.99.-
   FADH2 + (2E)-Dodecenoyl-CoA -> FAD + Lauroyl-CoA  (cytosol)

6. Tetradecanoyl-CoA:(acceptor) 2,3-oxidoreductase, EC 1.3.3.6, 1.3.99.3, 1.3.99.13, 1.3.99.-
   FADH2 + (2E)-Tetradecenoyl-CoA -> FAD + Myristoyl-CoA  (cytosol)

7. Hexanoyl-CoA:(acceptor) 2,3-oxidoreductase, EC 1.3.3.6, 1.3.99.2, 1.3.99.3, 1.3.99.13, 1.3.99.-
   FADH2 + (2E)-Hexenoyl-CoA -> FAD + Hexanoyl-CoA  (cytosol)

8. Decanoyl-CoA:(acceptor) 2,3-oxidoreductase, EC 1.3.3.6, 1.3.99.3, 1.3.99.13, 1.3.99.-
   FADH2 + (2E)-Decenoyl-CoA -> FAD + Decanoyl-CoA  (cytosol)

9. primary_alcohol:NAD+ oxidoreductase, EC 1.1.1.1, 1.1.1.71
   NADH + H+ + RCHO -> NAD + 1-Alcohol  (cytosol)

10. Rubredoxin:NAD+ oxidoreductase, EC 1.18.1.1, 1.18.1.4
   NAD + Reduced rubredoxin <-> NADH + H+ + Oxidized rubredoxin  (cytosol)